poly-hydroxy fatty acids biosynthesis

Organism: Manihot esculenta
Source: CassavaCyc enzyme list, placed on PMN pathways by enzyme name (computationally predicted pathway/genome database)

Identifier: PWY-6710
Synonyms: free fatty acid epoxidation via a P450
Pathway class: Hydroxylated Fatty Acid Biosynthesis
Linked pathways: 9,10-epoxystearate -> cutin biosynthesis
Evidence in the reference record: experimental
References: PMID 19120447

Summary (from the reference record of this pathway):
An Arabidopsis cytochrome P450, CYP77A4, was shown to catalyze expoxidation of free fatty acids, the first one of its kind characterized in plants [PMID 19120447]. The epoxides can be further metabolized by epoxide hydrolases and fatty acid hydroxylases to diols and poly-hydroxy fatty acids. Some of the derived metabolites are cutin monomers, i.e. 18-hydroxy-9,10-epoxystearate (see cutin biosynthesis), some others have antifungal properties possibly involved in plant defense, i.e. 12,13,17-trihydroxyoctadeca-9-enoate.

Reactions in order:
1. α-linolenate + NADPH + dioxygen + H+ => (9Z,12Z)-15,16-epoxyoctadeca-9,12-dienoate + NADP+ + H2O (EC 1.14.13; RXN-12139)
   enzyme: linolenate epoxidase, encoded by Manes.16G010300, Manes.17G005000, Manes.17G036900, Manes.08G159700, Manes.08G159800, Manes.13G121150, Manes.07G091600, Manes.09G130200
2. (9Z,12Z)-15,16-epoxyoctadeca-9,12-dienoate + H2O => (9Z,12Z)-15,16-dihydroxyoctadeca-9,12-dienoate (EC 3.3.2.10; RXN-12140)
   no enzyme is linked to this step in the database
3. α-linolenate + dioxygen + NADPH + H+ => (12Z,15Z)-9,10-epoxyoctadeca-12,15-dienoate + NADP+ + H2O (EC 1.14.13; RXN-12137)
   enzyme: linolenate epoxidase, encoded by Manes.16G010300, Manes.17G005000, Manes.17G036900, Manes.08G159700, Manes.08G159800, Manes.13G121150, Manes.07G091600, Manes.09G130200
4. (12Z,15Z)-9,10-epoxyoctadeca-12,15-dienoate + H2O => (12Z,15Z)-9,10-dihydroxyoctadeca-12,15-dienoate (EC 3.3.2.10; RXN-12141)
   no enzyme is linked to this step in the database
5. α-linolenate + dioxygen + NADPH + H+ => (9Z,15Z)-12,13-epoxy-octadeca-9,15-dienoate + NADP+ + H2O (EC 1.14.13; RXN-12138)
   enzyme: linolenate epoxidase, encoded by Manes.16G010300, Manes.17G005000, Manes.17G036900, Manes.08G159700, Manes.08G159800, Manes.13G121150, Manes.07G091600, Manes.09G130200
6. (9Z,15Z)-12,13-epoxy-octadeca-9,15-dienoate + H2O => (9Z,15Z)-12,13-dihydroxyoctadeca-9,15-dienoate (EC 3.3.2.10; RXN-12142)
   no enzyme is linked to this step in the database
7. a [glycerolipid]-linoleate + 2 ferrocytochrome b5 + dioxygen + 2 H+ => a [glycerolipid]-vernolate + 2 ferricytochrome b5 + H2O (EC 1.14.18; RXN-9703)
   enzyme: linoleate 12-epoxygenase, encoded by Manes.16G010300, Manes.17G005000, Manes.17G036900, Manes.08G159700, Manes.08G159800, Manes.13G121150, Manes.07G091600, Manes.09G130200
8. vernolate + NADPH + dioxygen + H+ => 9,10-12,13-diepoxyoctadecanoate + NADP+ + H2O (EC 1.14.13; RXN-12136)
   enzyme: vernolate expoxidase, encoded by Manes.16G010300, Manes.17G005000, Manes.17G036900, Manes.08G159700, Manes.08G159800, Manes.13G121150, Manes.07G091600, Manes.09G130200
9. vernolate + H2O => (9Z)-12,13-dihydroxyoctadeca-9-enoate (EC 3.3.2.10; RXN-12134)
   no enzyme is linked to this step in the database
10. (9Z)-12,13-dihydroxyoctadeca-9-enoate + dioxygen + NADPH + H+ => (9Z)-12,13,17-trihydroxyoctadeca-9-enoate + NADP+ + H2O (EC 1.14.13; RXN-12135)
   no enzyme is linked to this step in the database
11. oleate + NADPH + dioxygen + H+ => 9,10-epoxystearate + NADP+ + H2O (EC 1.14.13; RXN-12143)
   enzyme: oleate epoxidase, encoded by Manes.16G010300, Manes.17G005000, Manes.17G036900, Manes.08G159700, Manes.08G159800, Manes.13G121150, Manes.07G091600, Manes.09G130200

Genes (8): Manes.16G010300, Manes.17G005000, Manes.17G036900, Manes.08G159700, Manes.08G159800, Manes.13G121150, Manes.07G091600, Manes.09G130200
